A KEGG organism pathway
Organism: Ralstonia mannitolilytica (Prokaryotes > Bacteria > Betaproteobacteria > Ralstonia)
Genes are placed on KEGG's reference pathway by orthology. The organism may not use every step.
Only part of this genome's gene assignments is listed here.

[Reaction sequence 1]
1) Naphthalene => cis-1,2-Dihydronaphthalene-1,2-diol. Naphthalene + Oxygen + NADH + H+ <=> cis-1,2-Dihydronaphthalene-1,2-diol + NAD+ (R02968, EC 1.14.12.12). Catalysed by naphthalene 1,2-dioxygenase ferredoxin component: TK49_07940; naphthalene 1,2-dioxygenase subunit alpha: TK49_07945; naphthalene 1,2-dioxygenase subunit beta: TK49_07955; naphthalene 1,2-dioxygenase ferredoxin reductase component: TK49_07925.
2) cis-1,2-Dihydronaphthalene-1,2-diol => Naphthalene-1,2-diol. cis-1,2-Dihydronaphthalene-1,2-diol + NAD+ <=> Naphthalene-1,2-diol + NADH + H+ (R04115, EC 1.3.1.29). Catalysed by cis-1,2-dihydro-1,2-dihydroxynaphthalene/dibenzothiophene dihydrodiol dehydrogenase: TK49_07960.
3) Naphthalene-1,2-diol => 2-Hydroxychromene-2-carboxylate. Naphthalene-1,2-diol + Oxygen <=> 2-Hydroxychromene-2-carboxylate (R04117, EC 1.13.11.56). Catalysed by 1,2-dihydroxynaphthalene dioxygenase: TK49_07970.
4) 2-Hydroxychromene-2-carboxylate => trans-o-Hydroxybenzylidenepyruvate. trans-o-Hydroxybenzylidenepyruvate <=> 2-Hydroxychromene-2-carboxylate (R05137, EC 5.99.1.4). Catalysed by 2-hydroxychromene-2-carboxylate isomerase: TK49_07985.
5) trans-o-Hydroxybenzylidenepyruvate => Salicylaldehyde. Salicylaldehyde + Pyruvate <=> trans-o-Hydroxybenzylidenepyruvate + H2O (R05136, EC 4.1.2.45). Catalysed by trans-o-hydroxybenzylidenepyruvate hydratase-aldolase: TK49_07980.
6) Salicylaldehyde => Salicylate. Salicylaldehyde + NAD+ + H2O <=> Salicylate + NADH + H+ (R02941, EC 1.2.1.65). Catalysed by salicylaldehyde dehydrogenase: TK49_07965.

[Reaction sequence 2]
1) Salicylate => 2,5-Dihydroxybenzoate. Salicylate + NADH + Oxygen + H+ <=> 2,5-Dihydroxybenzoate + NAD+ + H2O (R07709, EC 1.14.13.172). Catalysed by naphthalene 1,2-dioxygenase ferredoxin component: TK49_07940; naphthalene 1,2-dioxygenase ferredoxin reductase component: TK49_07925; salicylate 5-hydroxylase large subunit: TK49_07930; salicylate 5-hydroxylase small subunit: TK49_07935. Alternatively: Salicylate + NADPH + Oxygen + H+ <=> 2,5-Dihydroxybenzoate + NADP+ + H2O (R07710, EC 1.14.13.172). Catalysed by naphthalene 1,2-dioxygenase ferredoxin component: TK49_07940; naphthalene 1,2-dioxygenase ferredoxin reductase component: TK49_07925; salicylate 5-hydroxylase large subunit: TK49_07930; salicylate 5-hydroxylase small subunit: TK49_07935.

[Further reactions]
1-Methylnaphthalene => cis-1,2-Dihydroxy-1,2-dihydro-8-methylnaphthalene. 1-Methylnaphthalene + Oxygen + NADH + H+ <=> cis-1,2-Dihydroxy-1,2-dihydro-8-methylnaphthalene + NAD+ (R06909, EC 1.14.12.12). Catalysed by naphthalene 1,2-dioxygenase ferredoxin component: TK49_07940; naphthalene 1,2-dioxygenase subunit alpha: TK49_07945; naphthalene 1,2-dioxygenase subunit beta: TK49_07955; naphthalene 1,2-dioxygenase ferredoxin reductase component: TK49_07925.
cis-1,2-Dihydroxy-1,2-dihydro-8-methylnaphthalene => 1,2-Dihydroxy-8-methylnaphthalene. cis-1,2-Dihydroxy-1,2-dihydro-8-methylnaphthalene + NAD+ <=> 1,2-Dihydroxy-8-methylnaphthalene + NADH + H+ (R06910, EC 1.3.1.29). Catalysed by cis-1,2-dihydro-1,2-dihydroxynaphthalene/dibenzothiophene dihydrodiol dehydrogenase: TK49_07960.
1-Hydroxymethylnaphthalene => 1-Naphthaldehyde. 1-Hydroxymethylnaphthalene + NAD+ <=> 1-Naphthaldehyde + NADH + H+ (R06917, EC 1.1.1.1). Catalysed by S-(hydroxymethyl)glutathione dehydrogenase / alcohol dehydrogenase: TK49_07190; alcohol dehydrogenase, propanol-preferring: TK49_01555.
(2-Naphthyl)methanol => 2-Naphthaldehyde. (2-Naphthyl)methanol + NAD+ <=> 2-Naphthaldehyde + NADH + H+ (R06927, EC 1.1.1.1). Catalysed by S-(hydroxymethyl)glutathione dehydrogenase / alcohol dehydrogenase: TK49_07190; alcohol dehydrogenase, propanol-preferring: TK49_01555.
(2-Naphthyl)methanol => cis-1,2-Dihydroxy-1,2-dihydro-7-hydroxymethylnaphthalene. (2-Naphthyl)methanol + Oxygen + NADH + H+ <=> cis-1,2-Dihydroxy-1,2-dihydro-7-hydroxymethylnaphthalene + NAD+ (R06930, EC 1.14.12.12). Catalysed by naphthalene 1,2-dioxygenase ferredoxin component: TK49_07940; naphthalene 1,2-dioxygenase subunit alpha: TK49_07945; naphthalene 1,2-dioxygenase subunit beta: TK49_07955; naphthalene 1,2-dioxygenase ferredoxin reductase component: TK49_07925.
cis-1,2-Dihydroxy-1,2-dihydro-7-hydroxymethylnaphthalene => 1,2-Dihydroxy-7-hydroxymethylnaphthalene. cis-1,2-Dihydroxy-1,2-dihydro-7-hydroxymethylnaphthalene + NAD+ <=> 1,2-Dihydroxy-7-hydroxymethylnaphthalene + NADH + H+ (R06931, EC 1.3.1.29). Catalysed by cis-1,2-dihydro-1,2-dihydroxynaphthalene/dibenzothiophene dihydrodiol dehydrogenase: TK49_07960.
2-Methylnaphthalene => cis-1,2-Dihydroxy-1,2-dihydro-7-methylnaphthalene. 2-Methylnaphthalene + Oxygen + NADH + H+ <=> cis-1,2-Dihydroxy-1,2-dihydro-7-methylnaphthalene + NAD+ (R06937, EC 1.14.12.12). Catalysed by naphthalene 1,2-dioxygenase ferredoxin component: TK49_07940; naphthalene 1,2-dioxygenase subunit alpha: TK49_07945; naphthalene 1,2-dioxygenase subunit beta: TK49_07955; naphthalene 1,2-dioxygenase ferredoxin reductase component: TK49_07925.

The pathway described above: Naphthalene degradation - Ralstonia mannitolilytica
KEGG pathway rmn00626
Class: Metabolism > Xenobiotics biodegradation and metabolism

[Modules complete in this genome]
Naphthalene degradation, naphthalene => salicylate (M00534)
Salicylate degradation, salicylate => gentisate (M00638)
